Two-component system - Gordonia alkanivorans
KEGG pathway gav02020
Organism: Gordonia alkanivorans (Prokaryotes > Bacteria > Actinomycetota > Gordonia)
Projected from a reference pathway through KEGG orthologs, so not all of it need apply to this organism.
Class: Environmental Information Processing > Signal transduction

Two-component signal transduction systems enable bacteria to sense, respond, and adapt to changes in their environment or in their intracellular state. Each two-component system consists of a sensor protein-histidine kinase (HK) and a response regulator (RR). In the prototypical two-component pathway, the sensor HK phosphorylates its own conserved His residue in response to a signal(s) in the environment. Subsequently, the phosphoryl group of HK is transferred onto a specific Asp residue on the RR. The activated RR can then effect changes in cellular physiology, often by regulating gene expression. Two-component pathways thus often enable cells to sense and respond to stimuli by inducing changes in transcription.

## Interactions and regulation (reference wiring, genes placed by orthology)
- Key: -> activation, -| inhibition, => induced expression, =| repressed expression, --- binding, -+- dissociation, ..> indirect effect, -/- lost interaction, ... state change.
- C5O27_04085 [narL] => C5O27_09345 [narG]; narH; narJ; narI
- Orthophosphate is linked to C5O27_00325 [senX3] (relation type not given)
- C5O27_00325 [senX3] -> C5O27_00320 [regX3] (phosphorylation)
- C5O27_00320 [regX3] => pstS; C5O27_00325 [senX3]
- Potassium cation -> C5O27_07640 [kdpD]
- C5O27_07640 [kdpD] -> C5O27_07645 [kdpE] (phosphorylation)
- C5O27_07645 [kdpE] => C5O27_07625 [kdpA]; kdpB; C5O27_07635 [kdpC]
- C5O27_20640 [mprB] -> C5O27_20645 [mprA] (phosphorylation)
- C5O27_20645 [mprA] => C5O27_10560 [pepD]/C5O27_20635 [pepD]
- CO is linked to C5O27_13490 [devS]/C5O27_19560 [devS] (relation type not given)
- C5O27_13490 [devS]/C5O27_19560 [devS] -> C5O27_19565 [devR]/C5O27_13495 [devR] (phosphorylation)
- Nitric oxide is linked to C5O27_13490 [devS]/C5O27_19560 [devS] (relation type not given)
- C5O27_09610 [mtrB] -> C5O27_09605 [mtrA] (phosphorylation)
- C5O27_09605 [mtrA] => C5O27_04615 [dnaA]
- C5O27_13205 [glnD] -> C5O27_13200 [glnB]

## Genes
- C5O27_13700: alkaline phosphatase [K01113; EC 3.1.3.1]
- C5O27_19655: alkaline phosphatase [K01113; EC 3.1.3.1]
- C5O27_00325: two-component sensor histidine kinase [K07768; EC 2.7.13.3]
- C5O27_00320: DNA-binding response regulator [K07776]
- pstS (C5O27_08365): phosphate ABC transporter substrate-binding protein PstS [K02040]
- C5O27_18665: serine protease [K04771; EC 3.4.21.107]
- C5O27_07640: histidine kinase [K07646; EC 2.7.13.3]
- C5O27_07645: DNA-binding response regulator [K07667]
- C5O27_07625: potassium-transporting ATPase subunit KdpA [K01546]
- kdpB (C5O27_07630): K(+)-transporting ATPase subunit B [K01547; EC 7.2.2.6]
- C5O27_07635: potassium-transporting ATPase subunit C [K01548]
- C5O27_14680: heme A synthase [K02259; EC 1.17.99.9]
- C5O27_20640: two-component sensor histidine kinase [K07653; EC 2.7.13.3]
- C5O27_20645: DNA-binding response regulator [K07669]
- C5O27_10560: peptidase S1 [K08372; EC 3.4.21.-]
- C5O27_20635: peptidase S1 [K08372; EC 3.4.21.-]
- C5O27_09610: sensor histidine kinase [K07654; EC 2.7.13.3]
- C5O27_09605: DNA-binding response regulator [K07670]
- C5O27_04615: chromosomal replication initiator protein DnaA [K02313]
- C5O27_10245: metal ABC transporter substrate-binding protein [K11601]
- C5O27_10240: ABC transporter [K11603; EC 7.2.2.5]
- C5O27_10235: metal ABC transporter permease [K11602]
- C5O27_09415: hypothetical protein [K14205; EC 2.3.2.3]
- C5O27_03010: D-alanyl-D-alanine dipeptidase [K08641; EC 3.4.13.22]
- C5O27_15650: peptidase M15 [K07260; EC 3.4.17.14]
- C5O27_04355: CoA ester lyase [K01644; EC 4.1.3.34]
- C5O27_06305: CoA ester lyase [K01644; EC 4.1.3.34]
- C5O27_20815: CoA ester lyase [K01644; EC 4.1.3.34]
- C5O27_02270: NADP-dependent malic enzyme [K00027; EC 1.1.1.38]
- C5O27_04085: DNA-binding response regulator [K07684]
- C5O27_09345: nitrate reductase subunit alpha [K00370; EC 1.7.5.1, 1.7.99.-]
- narH (C5O27_09340): nitrate reductase subunit beta [K00371; EC 1.7.5.1, 1.7.99.-]
- narI (C5O27_09330): respiratory nitrate reductase subunit gamma [K00374; EC 1.7.5.1, 1.7.99.-]
- narJ (C5O27_09335): nitrate reductase molybdenum cofactor assembly chaperone [K00373]
- C5O27_13490: diguanylate phosphodiesterase [K07682; EC 2.7.13.3]
- C5O27_19560: histidine kinase [K07682; EC 2.7.13.3]
- C5O27_19565: DNA-binding response regulator [K07695]
- C5O27_13495: DNA-binding response regulator [K07695]
- C5O27_02465: ATPase [K02283; EC 7.4.2.8]
- C5O27_02460: type II secretion system protein F [K12510]
- C5O27_13205: [protein-PII] uridylyltransferase [K00990; EC 2.7.7.59]
- C5O27_13200: P-II family nitrogen regulator [K04751]
- C5O27_11455: glutamine synthetase [K01915; EC 6.3.1.2]
- glnA (C5O27_12130): type I glutamate--ammonia ligase [K01915; EC 6.3.1.2]
- glnA (C5O27_12155): type I glutamate--ammonia ligase [K01915; EC 6.3.1.2]
- C5O27_21105: glutamine synthetase type III [K01915; EC 6.3.1.2]
- glnT (C5O27_04930): type III glutamate--ammonia ligase [K01915; EC 6.3.1.2]
- C5O27_10805: acetyl-CoA acetyltransferase [K00626; EC 2.3.1.9]
- C5O27_20245: acetyl-CoA C-acyltransferase [K00626; EC 2.3.1.9]
- C5O27_08055: acetyl-CoA acetyltransferase [K00626; EC 2.3.1.9]
- C5O27_06095: acetyl-CoA acetyltransferase [K00626; EC 2.3.1.9]
- C5O27_18245: acetyl-CoA C-acetyltransferase [K00626; EC 2.3.1.9]
- C5O27_08165: steroid 3-ketoacyl-CoA thiolase [K00626; EC 2.3.1.9]
- C5O27_08195: acetyl-CoA acetyltransferase [K00626; EC 2.3.1.9]
- C5O27_07125: acetyl-CoA C-acyltransferase [K00626; EC 2.3.1.9]
- C5O27_01845: acetyl-CoA acetyltransferase [K00626; EC 2.3.1.9]
- C5O27_06375: acetyl-CoA C-acyltransferase [K00626; EC 2.3.1.9]
- C5O27_07330: acetyl-CoA C-acyltransferase [K00626; EC 2.3.1.9]
- C5O27_19755: acetyl-CoA acetyltransferase [K00626; EC 2.3.1.9]
- C5O27_12930: C4-dicarboxylate transporter DctA [K11103]
- C5O27_02520: Crp/Fnr family transcriptional regulator [K10914]
- glsA (C5O27_18265): glutaminase A [K01425; EC 3.5.1.2]
- glsA (C5O27_21910): glutaminase A [K01425; EC 3.5.1.2]
- C5O27_00645: cytochrome ubiquinol oxidase subunit I [K00425; EC 7.1.1.7]
- cydB (C5O27_00640): cytochrome d ubiquinol oxidase subunit II [K00426; EC 7.1.1.7]
- C5O27_22245: protein tyrosine phosphatase [K25307; EC 3.1.3.48]
- C5O27_12075: protein tyrosine phosphatase [K25307; EC 3.1.3.48]

## Compounds on the reference map, across all species
Oxygen; Orthophosphate; L-Glutamate; D-Glucose; Manganese; Oxaloacetate; Zinc cation; Succinate; L-Aspartate; L-Glutamine; Copper; Nitrite; D-Glucose 6-phosphate; Fumarate; (S)-Malate; Citrate; Acetoacetate; CO; Potassium cation; Nitrate; Hydrogen; Nickel; Magnesium cation; Ubiquinone; Nitric oxide; L-Noradrenaline; Nitrogen; L-Adrenaline; Menaquinone; L-Fucose; Trimethylamine N-oxide; Bacitracin; Tetrathionate; (3R)-3-Hydroxydodecanoyl-[acyl-carrier protein]; 2-Demethylmenaquinone; Fe-enterobactin; Vancomycin; Lead; Polymyxin B; N-(3-(S)-Hydroxybutyryl)homoserine lactone; 3-Hydroxy-palmitic acid methyl ester; Ramoplanin A2; Colistin sulfate; Fe3+; AI-2; 3',5'-Cyclic diGMP; CAI-1; 12-Methyltetradecanoic acid; cis-11-Methyl-2-dodecenoic acid; AIP-1; CSP; AIP-2; AIP-3; AIP-4; AgrD1 peptide

## Related pathways
- Oxidative phosphorylation; Peptidoglycan biosynthesis; Nitrogen metabolism; Bacterial secretion system
